One subsystem of EMBL GEMs Pseudoclavibacter soli DSM 23366, a genome-scale metabolic model of Pseudoclavibacter soli DSM 23366: 9 reactions and 10 genes.
The model file names no subsystems; reactions are grouped by the subsystem or pathway that their identifiers have in BiGG, VMH, KEGG or MetaCyc, so a group may be only a fragment of its pathway.

- Acetate + ATP <-> Acetyl phosphate + ADP in the cytosol. Acetate kinase (EC 2.7.2.15), encoded by WP_028244923.1 or WP_028245638.1.
- Acetyl-CoA + Phosphate <-> Acetyl phosphate + CoA in the cytosol. Phosphotransacetylase (EC 2.3.1.8), encoded by WP_028244924.1.
- Acetate + ATP + CoA -> Acetyl-CoA + AMP + Diphosphate in the cytosol. Acetyl-CoA synthetase (EC 6.2.1.1), encoded by WP_084626994.1.
- Acetol + H+ + NADPH -> (S)-Propane-1,2-diol + NADP+ in the cytosol. Aldose reductase (acetol), no gene assigned.
- FAD + L-Malate -> FADH2 + Oxaloacetate in the cytosol. (S)-Malate:(acceptor) oxidoreductase (EC 1.1.5.4), encoded by WP_051225018.1.
- D-Lactate + NAD+ <-> H+ + NADH + Pyruvate in the cytosol. D-lactate dehydrogenase (EC 1.1.1.28), encoded by WP_028245171.1.
- H+ + Pyruvate -> Acetaldehyde + CO2 in the cytosol. Pyruvate decarboxylase (EC 4.1.1.1), encoded by WP_028245220.1.
- Acetaldehyde + H+ + NADH -> Ethanol + NAD+ in the cytosol. Alcohol dehydrogenase  reverse rxn  acetaldehyde   ethanol (EC 1.1.1.71), encoded by WP_028244701.1 or WP_028244964.1.
- Ethanol + NAD+ <-> Acetaldehyde + H+ + NADH in the cytosol. Alcohol dehydrogenase (ethanol) (EC 1.1.1.71), encoded by WP_028244701.1 or WP_028244964.1 or WP_028245667.1.

Genes: WP_028244923.1, WP_028245638.1, WP_084626994.1, WP_028244701.1, WP_028244964.1, WP_028245667.1, WP_051225018.1, WP_028245171.1, WP_028244924.1, WP_028245220.1

Subsystem: Pyruvate metabolism